Pantothenate and CoA biosynthesis in Palaeococcus pacificus DY20341
Subsystem of KBase model GCF_000725425.1, a genome-scale metabolic model of Palaeococcus pacificus DY20341. It holds 11 reactions and 7 genes.
The model file names no subsystems; reactions are grouped by the subsystem or pathway that their identifiers have in BiGG, VMH, KEGG or MetaCyc, so a group may be only a fragment of its pathway.

1. ATP:pantothenate 4'-phosphotransferase, EC 2.7.1.33
   ATP + PAN ⇌ ADP + H+ + 4-phosphopantothenate  (cytosol)
   Genes: PAP_RS00310

2. (R)-4'-Phosphopantothenate:L-cysteine ligase, EC 6.3.2.5
   CTP + L-Cysteine + 4-phosphopantothenate → PPi + CMP + 2 H+ + (R)-4'-Phosphopantothenoyl-L-cysteine  (cytosol)
   Genes: coaBC

3. N-[(R)-4'-Phosphopantothenoyl]-L-cysteine carboxy-lyase, EC 4.1.1.36
   H+ + (R)-4'-Phosphopantothenoyl-L-cysteine → CO2 + Phosphopantetheine  (cytosol)
   Genes: coaBC

4. ATP:pantetheine-4'-phosphate adenylyltransferase, EC 2.7.7.3
   ATP + Phosphopantetheine ⇌ PPi + Dephospho-CoA  (cytosol)
   Genes: coaD

5. ATP:dephospho-CoA 3'-phosphotransferase, EC 2.7.1.24
   ATP + Dephospho-CoA → ADP + CoA + H+  (cytosol)
   Genes: PAP_RS00135 and PAP_RS01010

6. (R)-4'-Phosphopantothenate:L-cysteine ligase, EC 6.3.2.5, 6.3.2.51
   ATP + L-Cysteine + 4-phosphopantothenate → PPi + AMP + 2 H+ + (R)-4'-Phosphopantothenoyl-L-cysteine  (cytosol)
   Genes: coaBC

7. (R)-Pantoate:NADP+ 2-oxidoreductase, EC 1.1.1.169
   NADP + Pantoate ⇌ NADPH + H+ + 2-Dehydropantoate  (cytosol)
   Genes: PAP_RS09355

8. 5,10-Methylenetetrahydrofolate:3-methyl-2-oxobutanoate hydroxymethyltransferase, EC 2.1.2.11
   H2O + 3-Methyl-2-oxobutanoate + 5-10-Methylenetetrahydrofolate ⇌ Tetrahydrofolate + 2-Dehydropantoate  (cytosol)
   Genes: panB

9. 2,3-Dihydroxy-3-methylbutanoate:NADP+ oxidoreductase (isomerizing), EC 1.1.1.86
   NADPH + H+ + ALCTT → NADP + 2,3-Dihydroxy-isovalerate  (cytosol)

10. 2,3-Dihydroxy-3-methylbutanoate hydro-lyase, EC 4.2.1.9
   2,3-Dihydroxy-isovalerate → H2O + 3-Methyl-2-oxobutanoate  (cytosol)

11. CoA:apo-[acyl-carrier-protein] pantetheinephosphotransferase, EC 2.7.8.-, 2.7.8.7
   CoA + apo-ACP → Adenosine 3-5-bisphosphate + ACP  (cytosol)